Organism: Sellimonas intestinalis VE303-03, genome GCF_023008365.1 (Clostridia); 8 of 12 orthologous groups of one pathway present.

- RlmH, 23S rRNA pseudoU1915 N3-methylase RlmH (COG1576; EC 2.1.1.177): K5I26_RS12330 (WP_024732453.1, 159 aa)
- RlmK, 23S rRNA G2069 N7-methylase RlmK or C1962 C5-methylase RlmI (COG1092; EC 2.1.1.264): K5I26_RS00455 (WP_024731833.1, 288 aa), K5I26_RS00950 (WP_062304344.1, 400 aa)
- RlmL, 23S rRNA G2445 N2-methylase RlmL (COG0116; EC 2.1.1.173): K5I26_RS05445 (WP_024733614.1, 384 aa)
- RlmN, 23S rRNA A2503 and tRNA A37 adenine C2-methylase RlmN (COG0820; EC 2.1.1.192): K5I26_RS07910 (WP_117493690.1, 356 aa)
- RlhA, 23S rRNA C2501 and tRNA U34 5'-hydroxylation protein RlhA/YrrN/YrrO (COG0826): K5I26_RS10505 (WP_024732759.1, 407 aa), K5I26_RS12890 (WP_024732352.1, 804 aa)
- RluA, 23S rRNA- or tRNA-specific pseudouridine synthase RluA (COG0564; EC 5.4.99.28;EC 5.4.99.29): K5I26_RS02825 (WP_024734055.1, 236 aa), K5I26_RS10295 (WP_024732795.1, 304 aa), K5I26_RS11600 (WP_117493202.1, 331 aa), K5I26_RS11910 (WP_024732523.1, 307 aa)
- MrnC, 23S rRNA maturation mini-RNase III (COG1939; EC 3.1.26.-): K5I26_RS13760 (WP_024732197.1, 152 aa)
- YhaM, 23S rRNA maturation 3'-5' exoribonuclease YhaM (COG3481): K5I26_RS01195 (WP_024731698.1, 314 aa)
Not found in this genome: RlmE (COG0293), RlmF (COG3129), RlmJ (COG2961), RlmM (COG2933)

Pathway or system: 23S rRNA modification.
